IMP biosynthesis via salvage pathway in Gossypium gossypioides

Class: Purine metabolism. Proteins placed by automatic annotation (unreviewed entries).

Sub-pathway: IMP from AMP
Step 1 of 1: AMP deaminase (EC 3.5.4.6). Genes: Gogos_013476 (A0A7J9BVN8)
  AMP + H2O + H(+) = IMP + NH4(+) [RHEA:14777]

Sub-pathway: IMP from hypoxanthine
Step 1 of 1: hypoxanthine phosphoribosyltransferase (EC 2.4.2.8). Genes: Gogos_000404 (A0A7J9CT58)
  IMP + diphosphate = hypoxanthine + 5-phospho-alpha-D-ribose 1-diphosphate [RHEA:17973]

Not placed at a step:
Other members. Genes: Gogos_013476 (A0A7J9BVM9), Gogos_002222 (A0A7J9CR59)
